Organism: Algoriphagus antarcticus. Proteins placed by automatic annotation (unreviewed entries).

Other members. Genes: C8N25_12937 (A0A3E0DGH5)

Pathway: UMP biosynthesis via salvage pathway (pyrimidine metabolism) in Algoriphagus antarcticus.
